MapMan bin: Protein homeostasis > proteolysis > cysteine-type peptidase activities > C26-class gamma-glutamyl peptidase
Species: Zostera marina
Database: MapMan bin assignment (PLAZA 5.0)
Identifier: 19.4.1.5
Parent bin: Protein homeostasis > proteolysis > cysteine-type peptidase activities

Genes assigned to this bin (4):
- Zosma06g29540
- Zosma05g27110
- Zosma06g29550
- Zosma01g00990
